Organism: Capsella rubella
Source: PlantRegMap
Method: promoter motif matches that lie in conserved elements or pass the FunTFBS conservation filter

Targets with a functional binding site (FunTFBS) (123):
Carubv10015905m.g, Carubv10004230m.g, Carubv10021431m.g, Carubv10023227m.g, Carubv10024140m.g, Carubv10021841m.g, Carubv10004523m.g, Carubv10017720m.g, Carubv10019590m.g, Carubv10018311m.g, Carubv10009734m.g, Carubv10019359m.g, Carubv10022466m.g, Carubv10002562m.g, Carubv10014344m.g, Carubv10022214m.g, Carubv10013219m.g, Carubv10023047m.g, Carubv10023020m.g, Carubv10023934m.g, Carubv10023051m.g, Carubv10026953m.g, Carubv10023453m.g, Carubv10014487m.g, Carubv10016837m.g,
Carubv10001716m.g, Carubv10014564m.g, Carubv10009860m.g, Carubv10016419m.g, Carubv10023068m.g, Carubv10022752m.g, Carubv10020511m.g, Carubv10000983m.g, Carubv10000337m.g, Carubv10003254m.g, Carubv10020206m.g, Carubv10019461m.g, Carubv10015962m.g, Carubv10019599m.g, Carubv10023272m.g, Carubv10014488m.g, Carubv10018101m.g, Carubv10021700m.g, Carubv10004035m.g, Carubv10027049m.g, Carubv10028529m.g, Carubv10008738m.g, Carubv10027108m.g, Carubv10027396m.g, Carubv10018682m.g,
Carubv10021787m.g, Carubv10019281m.g, Carubv10014121m.g, Carubv10000064m.g, Carubv10002605m.g, Carubv10011740m.g, Carubv10019017m.g, Carubv10027753m.g, Carubv10004057m.g, Carubv10005703m.g, Carubv10008479m.g, Carubv10001903m.g, Carubv10012365m.g, Carubv10026370m.g, Carubv10018353m.g, Carubv10008082m.g, Carubv10005257m.g, Carubv10027477m.g, Carubv10023986m.g, Carubv10004578m.g, Carubv10026944m.g, Carubv10019394m.g, Carubv10000713m.g, Carubv10008359m.g, Carubv10027437m.g,
Carubv10005901m.g, Carubv10008307m.g, Carubv10004105m.g, Carubv10002965m.g, Carubv10018761m.g, Carubv10010689m.g, Carubv10005904m.g, Carubv10004000m.g, Carubv10003138m.g, Carubv10015518m.g, Carubv10014115m.g, Carubv10017881m.g, Carubv10001723m.g, Carubv10000236m.g, Carubv10022187m.g, Carubv10026062m.g, Carubv10022021m.g, Carubv10012992m.g, Carubv10009131m.g, Carubv10027124m.g, Carubv10009744m.g, Carubv10005722m.g, Carubv10001329m.g, Carubv10013024m.g, Carubv10009757m.g,
Carubv10008314m.g, Carubv10014873m.g, Carubv10004875m.g, Carubv10009451m.g, Carubv10024739m.g, Carubv10011223m.g, Carubv10000612m.g, Carubv10014145m.g, Carubv10024941m.g, Carubv10017793m.g, Carubv10018942m.g, Carubv10007825m.g, Carubv10011417m.g, Carubv10016719m.g, Carubv10004921m.g, Carubv10023892m.g, Carubv10022499m.g, Carubv10017829m.g, Carubv10022686m.g, Carubv10005147m.g, Carubv10023985m.g, Carubv10017616m.g, Carubv10020006m.g

Targets with a motif in a conserved element (205):
Carubv10002837m.g, Carubv10012441m.g, Carubv10023418m.g, Carubv10026747m.g, Carubv10020432m.g, Carubv10019659m.g, Carubv10012891m.g, Carubv10011424m.g, Carubv10018512m.g, Carubv10022336m.g, Carubv10004977m.g, Carubv10025139m.g, Carubv10017955m.g, Carubv10001165m.g, Carubv10000736m.g, Carubv10023363m.g, Carubv10004236m.g, Carubv10015045m.g, Carubv10002090m.g, Carubv10004393m.g, Carubv10009458m.g, Carubv10020679m.g, Carubv10016338m.g, Carubv10000044m.g, Carubv10003625m.g,
Carubv10002150m.g, Carubv10013735m.g, Carubv10011968m.g, Carubv10013073m.g, Carubv10019247m.g, Carubv10020963m.g, Carubv10025785m.g, Carubv10028000m.g, Carubv10008714m.g, Carubv10015848m.g, Carubv10014152m.g, Carubv10008068m.g, Carubv10020807m.g, Carubv10023854m.g, Carubv10005244m.g, Carubv10028142m.g, Carubv10005083m.g, Carubv10001577m.g, Carubv10013349m.g, Carubv10018901m.g, Carubv10022575m.g, Carubv10013857m.g, Carubv10016844m.g, Carubv10017244m.g, Carubv10016775m.g,
Carubv10009292m.g, Carubv10011976m.g, Carubv10024191m.g, Carubv10004481m.g, Carubv10012387m.g, Carubv10027063m.g, Carubv10027185m.g, Carubv10020464m.g, Carubv10001684m.g, Carubv10012389m.g, Carubv10027687m.g, Carubv10020710m.g, Carubv10008786m.g, Carubv10022774m.g, Carubv10021045m.g, Carubv10006353m.g, Carubv10019533m.g, Carubv10017178m.g, Carubv10002303m.g, Carubv10001475m.g, Carubv10012334m.g, Carubv10012837m.g, Carubv10002258m.g, Carubv10003322m.g, Carubv10005838m.g,
Carubv10015790m.g, Carubv10017638m.g, Carubv10004739m.g, Carubv10001222m.g, Carubv10023987m.g, Carubv10027096m.g, Carubv10017114m.g, Carubv10011167m.g, Carubv10008744m.g, Carubv10008850m.g, Carubv10008249m.g, Carubv10013210m.g, Carubv10005287m.g, Carubv10008966m.g, Carubv10009321m.g, Carubv10022616m.g, Carubv10007168m.g, Carubv10015407m.g, Carubv10026515m.g, Carubv10027125m.g, Carubv10006621m.g, Carubv10000193m.g, Carubv10018204m.g, Carubv10003509m.g, Carubv10019736m.g,
Carubv10006420m.g, Carubv10022026m.g, Carubv10004770m.g, Carubv10025548m.g, Carubv10027873m.g, Carubv10023145m.g, Carubv10009536m.g, Carubv10026354m.g, Carubv10011110m.g, Carubv10008734m.g, Carubv10019848m.g, Carubv10009395m.g, Carubv10023206m.g, Carubv10003150m.g, Carubv10006765m.g, Carubv10019915m.g, Carubv10014601m.g, Carubv10018927m.g, Carubv10007538m.g, Carubv10013994m.g, Carubv10026627m.g, Carubv10027319m.g, Carubv10018120m.g, Carubv10025275m.g, Carubv10023125m.g,
Carubv10026360m.g, Carubv10024801m.g, Carubv10016608m.g, Carubv10028592m.g, Carubv10022424m.g, Carubv10004205m.g, Carubv10002843m.g, Carubv10002025m.g, Carubv10027703m.g, Carubv10015168m.g, Carubv10021734m.g, Carubv10014321m.g, Carubv10004684m.g, Carubv10003262m.g, Carubv10004397m.g, Carubv10009418m.g, Carubv10020820m.g, Carubv10027128m.g, Carubv10008363m.g, Carubv10020300m.g, Carubv10005616m.g, Carubv10022317m.g, Carubv10013565m.g, Carubv10016805m.g, Carubv10026083m.g,
Carubv10019093m.g, Carubv10015895m.g, Carubv10027042m.g, Carubv10023683m.g, Carubv10015513m.g, Carubv10014076m.g, Carubv10020956m.g, Carubv10008627m.g, Carubv10013806m.g, Carubv10020658m.g, Carubv10009485m.g, Carubv10019042m.g, Carubv10013721m.g, Carubv10006426m.g, Carubv10020097m.g, Carubv10025703m.g, Carubv10009617m.g, Carubv10012485m.g, Carubv10002148m.g, Carubv10004468m.g, Carubv10017355m.g, Carubv10026364m.g, Carubv10008551m.g, Carubv10010130m.g, Carubv10014368m.g,
Carubv10008487m.g, Carubv10010262m.g, Carubv10002070m.g, Carubv10016793m.g, Carubv10027479m.g, Carubv10017489m.g, Carubv10009737m.g, Carubv10007811m.g, Carubv10018341m.g, Carubv10022663m.g, Carubv10014581m.g, Carubv10005497m.g, Carubv10003045m.g, Carubv10010944m.g, Carubv10000847m.g, Carubv10000388m.g, Carubv10023669m.g, Carubv10008229m.g, Carubv10015336m.g, Carubv10022685m.g, Carubv10011695m.g, Carubv10009282m.g, Carubv10005923m.g, Carubv10001854m.g, Carubv10012831m.g,
Carubv10014262m.g, Carubv10019935m.g, Carubv10028560m.g, Carubv10020674m.g, Carubv10020435m.g

Regulon: Carubv10020629m.g targets
